One subsystem of EMBL GEMs Desulfuribacillus stibiiarsenatis MLFW 2, a genome-scale metabolic model of Desulfuribacillus stibiiarsenatis MLFW 2: 14 reactions and 14 genes.
The model file names no subsystems; reactions are grouped by the subsystem or pathway that their identifiers have in BiGG, VMH, KEGG or MetaCyc, so a group may be only a fragment of its pathway.

1. Aspartate kinase, EC 2.7.2.4
   L-Aspartate + ATP ⇌ 4-Phospho-L-aspartate + ADP  (cytosol)
   Genes: WP_069701955.1 or WP_069703059.1

2. Aspartate-semialdehyde dehydrogenase, EC 1.2.1.11
   L-Aspartate 4-semialdehyde + NADP+ + Phosphate ⇌ 4-Phospho-L-aspartate + H+ + NADPH  (cytosol)
   Genes: WP_069701954.1

3. L-allo-threonine dehydrogenase, EC 1.1.1.381
   L-Allo-threonine + NADP+ ⇌ L-2-Amino-3-oxobutanoate + H+ + NADPH  (cytosol)

4. Homoserine dehydrogenase (NADPH), EC 1.1.1.3
   L-Homoserine + NADP+ ⇌ L-Aspartate 4-semialdehyde + H+ + NADPH  (cytosol)
   Genes: WP_069703132.1

5. Dihydrodipicolinate synthase
   L-Aspartate 4-semialdehyde + Pyruvate → 2,3-Dihydrodipicolinate + H+ + 2 H2O  (cytosol)
   Genes: WP_069701956.1

6. Dihydrodipicolinate reductase (NADPH), EC 1.3.1.26
   2,3-Dihydrodipicolinate + H+ + NADPH → NADP+ + 2,3,4,5-Tetrahydrodipicolinate  (cytosol)
   Genes: WP_069702926.1

7. Tetrahydrodipicolinate succinylase, EC 2.3.1.117
   H2O + Succinyl-CoA + 2,3,4,5-Tetrahydrodipicolinate → CoA + N-Succinyl-2-L-amino-6-oxoheptanedioate  (cytosol)

8. Succinyldiaminopimelate transaminase, EC 2.6.1.17
   2-Oxoglutarate + N-Succinyl-LL-2,6-diaminoheptanedioate ⇌ L-Glutamate + N-Succinyl-2-L-amino-6-oxoheptanedioate  (cytosol)
   Genes: WP_069702840.1

9. Homoserine kinase, EC 2.7.1.39
   ATP + L-Homoserine → ADP + H+ + O-Phospho-L-homoserine  (cytosol)
   Genes: WP_069703130.1

10. Threonine synthase, EC 4.2.3.1
   H2O + O-Phospho-L-homoserine → Phosphate + L-Threonine  (cytosol)
   Genes: WP_069703131.1 or WP_069703254.1

11. Succinyl-diaminopimelate desuccinylase, EC 3.5.1.18
   H2O + N-Succinyl-LL-2,6-diaminoheptanedioate → LL-2,6-Diaminoheptanedioate + Succinate  (cytosol)
   Genes: WP_069703255.1

12. Diaminopimelate epimerase, EC 5.1.1.7
   LL-2,6-Diaminoheptanedioate ⇌ Meso-2,6-Diaminoheptanedioate  (cytosol)
   Genes: WP_069701828.1

13. Diaminopimelate decarboxylase, EC 4.1.1.20
   Meso-2,6-Diaminoheptanedioate + H+ → CO2 + L-Lysine  (cytosol)
   Genes: WP_069701794.1

14. Lysine decarboxylase, EC 4.1.1.18
   H+ + L-Lysine → 1,5-Diaminopentane + CO2  (cytosol)
   Genes: WP_069703303.1

Subsystem: Threonine and Lysine Metabolism